Tartrate degradation in Muricoccus nepalensis

Class: Carbohydrate acid metabolism. Proteins placed by automatic annotation (unreviewed entries).

Sub-pathway: 2-hydroxy-3-oxosuccinate from L-tartrate
Step 1 of 1: tartrate decarboxylase (EC 4.1.1.73); tartrate dehydrogenase (EC 1.1.1.93); D-malate dehydrogenase (decarboxylating) (EC 1.1.1.83). Genes: EAH89_19715 (A0A502FQJ7)
  (2R,3R)-tartrate + H(+) = (R)-glycerate + CO2 [RHEA:13317]
  (2R,3R)-tartrate + NAD(+) = 2-hydroxy-3-oxosuccinate + NADH + H(+) [RHEA:15209]
  (R)-malate + NAD(+) = pyruvate + CO2 + NADH [RHEA:18365]
  (2R,3S)-tartrate + NAD(+) = 2-hydroxy-3-oxosuccinate + NADH + H(+) [RHEA:16457]
  tartrate + NAD(+) = 2-hydroxy-3-oxosuccinate + NADH + H(+) [RHEA:18853]
Step 1 of 1: tartrate dehydrogenase (EC 1.1.1.93); tartrate decarboxylase (EC 4.1.1.73); D-malate dehydrogenase (decarboxylating) (EC 1.1.1.83). Genes: EAH89_19985 (A0A502FPR0)
  (2R,3S)-tartrate + NAD(+) = 2-hydroxy-3-oxosuccinate + NADH + H(+) [RHEA:16457]
  tartrate + NAD(+) = 2-hydroxy-3-oxosuccinate + NADH + H(+) [RHEA:18853]
  (2R,3R)-tartrate + H(+) = (R)-glycerate + CO2 [RHEA:13317]
  (R)-malate + NAD(+) = pyruvate + CO2 + NADH [RHEA:18365]
  (2R,3R)-tartrate + NAD(+) = 2-hydroxy-3-oxosuccinate + NADH + H(+) [RHEA:15209]
